Tetrapyrrole biosynthesis I

Organism: Arachis duranensis
Source: Plant Reactome R-ADU-4827054; GO: tetrapyrrole biosynthetic process (GO:0033014)

Inferred computationally, by protein orthology, from the curated rice pathway; names of forms and residue numbers follow that pathway's proteins.

Part of: Cofactor biosyntheses

Steps in order:

Step 1: glutamate-1-semialdehyde 2,1-aminomutase
glutamate-1-semialdehyde => 5-amino-levulinate
Compartment: plastid stroma
Catalysed by: Homologues of glutamate-1-semialdehyde 2,1-aminomutase (LOC_OS08G41990.1), glutamate-1-semialdehyde 2,1-aminomutase activity (EC 5.4.3.8)
Where:
  glutamate-1-semialdehyde = (S)-4-amino-5-oxopentanoic acid
  5-amino-levulinate = 5-ammoniolevulinate
  Homologues of glutamate-1-semialdehyde 2,1-aminomutase (LOC_OS08G41990.1) = any of Aradu.QYZ18, Aradu.TN0QL
Followed by: step 2

Step 2: porphobilinogen synthase
2 5-amino-levulinate => PBG + 2 H2O
Compartment: plastid stroma
Catalysed by: Aradu.L7EUR, porphobilinogen synthase activity (EC 4.2.1.24)
Where:
  PBG = porphobilinogen(1-)
Followed by: step 3

Step 3: hydroxymethylbilane synthase
4 PBG + H2O => 4 NH3 + HMBL
Compartment: plastid stroma
Catalysed by: Homologues of hydroxymethylbilane synthase (LOC_OS02G07230.1), hydroxymethylbilane synthase activity (EC 2.5.1.61)
Where:
  HMBL = preuroporphyrinogen(8-)
  Homologues of hydroxymethylbilane synthase (LOC_OS02G07230.1) = any of Aradu.YGS39, Aradu.JNF3F
Followed by: step 4

Step 4: uroporphyrinogen-III synthase
HMBL => H2O + uroporphyrinogen-III
Compartment: plastid stroma
Catalysed by: Aradu.9XQ5Q, uroporphyrinogen-III synthase activity (EC 4.2.1.75)

Members (6): Aradu.9XQ5Q, Aradu.JNF3F, Aradu.L7EUR, Aradu.QYZ18, Aradu.TN0QL, Aradu.YGS39